# common variable immunodeficiency 11

Organism: Mus musculus
Source: Rat Genome Database disease ontology annotations
Evidence codes: ISO sequence orthology

A common variable immunodeficiency that has material basis in homozygous mutation in the IL21 gene on chromosome 4q27.

Genes annotated directly (1):
- Il21 (interleukin 21): ISO from OMIM

Identifier: DOID:0081153
Synonyms: CVID11; IMMUNODEFICIENCY, COMMON VARIABLE, 11
Parent terms: is a autosomal recessive disease; is a common variable immunodeficiency
